Tricarboxylic acid cycle in Leishmania martiniquensis

Class: Carbohydrate metabolism. Proteins placed by automatic annotation (unreviewed entries).

Sub-pathway: succinate from succinyl-CoA (ligase route)
Step 1 of 1: succinate--CoA ligase (ADP-forming) (EC 6.2.1.5). Genes: LSCM1_00313 (A0A836GHS0), LSCM1_05430 (A0A836H3T8)
  succinate + ATP + CoA = succinyl-CoA + ADP + phosphate [RHEA:17661]

Sub-pathway: fumarate from succinate (eukaryal route)
Step 1 of 1: succinate dehydrogenase (EC 1.3.5.1). Genes: LSCM1_05122 (A0A836HJ75)
  a quinone + succinate = fumarate + a quinol [RHEA:40523]
